One subsystem of AGORA2 Obesumbacterium proteus DSM 2777, a genome-scale metabolic model of Obesumbacterium proteus DSM 2777, version 2.01: 7 reactions and 9 genes.
Reactions are grouped by the subsystem they have in other AGORA2 strains.

reaction | equation | compartment | EC | gene rule | PMID
Sulfate adenyltransferase | ATP + GTP + Water + sulfate -> 5-adenylyl sulfate(2-) + GDP + hydrogenphosphate + Diphosphate | cytoplasm | 2.7.7.4 | DSM2777_RS07580 and DSM2777_RS07585 | -
sulfite reductase (NADPH2) | 3 Water + Hydrogen sulfide + 3 Nicotinamide adenine dinucleotide phosphate <-> 5 proton + 3 Nicotinamide adenine dinucleotide phosphate - reduced + Sulfite | cytoplasm | 1.8.2.2 | DSM2777_RS19425 and DSM2777_RS19430 | -
Thiosulfate Sulfurtransferase | hydrogen cyanide + thiosulfate(2-) <-> proton + Sulfite + thiocyanate | cytoplasm | 2.8.1.1 | DSM2777_RS04640 | -
Taurine dioxygenase | 2-Oxoglutarate + O2 + Taurine -> Aminoacetaldehyde + Carbon dioxide + proton + Sulfite + Succinate | cytoplasm | 1.14.11.17 | DSM2777_RS05045 | -
FMN-dependent monooxygenase taurine | Reduced FMN + O2 + Taurine -> Aminoacetaldehyde + FMN + Water + proton + Sulfite | cytoplasm | - | DSM2777_RS16405 | -
AMP,sulfite:thioredoxin-disulfide oxidoreductase(adenosine-5-phosphosulfate-forming) | Water + Phosphoadenosine phosphosulfate + Reduced thioredoxin -> AMP + 2 proton + hydrogenphosphate + Sulfite + Oxidized thioredoxin | cytoplasm | 1.8.4.10 | DSM2777_RS19420 and unknown gene | -
Thioredoxin reductase (EC 1.8.1.9) | proton + Nicotinamide adenine dinucleotide phosphate - reduced + Oxidized thioredoxin <-> Nicotinamide adenine dinucleotide phosphate + Reduced thioredoxin | cytoplasm | 1.8.1.9 | DSM2777_RS13435 | -

Genes: DSM2777_RS19420, DSM2777_RS07580, DSM2777_RS07585, DSM2777_RS19425, DSM2777_RS19430, DSM2777_RS05045, DSM2777_RS16405, DSM2777_RS04640, DSM2777_RS13435

Subsystem: Sulfur metabolism